Chlamydia pneumoniae IHUChlampneu-Mars2
=======================================

Carbohydrate-active enzymes of this genome, by CAZy family (locus or protein name [GenBank protein]).
Taxonomy ID: 83558
Lineage: cellular organisms; Bacteria; Pseudomonadati; PVC group; Chlamydiota; Chlamydiia; Chlamydiales; Chlamydiaceae; Chlamydia/Chlamydophila group; Chlamydia
Glycoside Hydrolases (GH) in 4 proteins; GlycosylTransferases (GT) in 7 proteins; Carbohydrate Esterases (CE) in 1 proteins; Carbohydrate-Binding Modules (CBM) in 5 proteins

GH77
  ACI3GK_01625 [XKW64303.1]
GH171
  ACI3GK_03935 [XKW63720.1]
GT5
  ACI3GK_04840 (GlgA) [XKW63881.1]
  ACI3GK_04840 (GlgA) [XKW63881.1]
GT19
  ACI3GK_04930 (LpxB) [XKW63897.1]
  ACI3GK_04930 (LpxB) [XKW63897.1]
GT28
  ACI3GK_04620 (MurG) [XKW63838.1]
GT30
  ACI3GK_00760 (WaaA) [XKW64146.1]
GT35
  ACI3GK_01530 [XKW64498.1]
GT119
  ACI3GK_04615 (FtsW) [XKW63837.1]
  ACI3GK_04405 [XKW63806.1]
CE11
  ACI3GK_03285 (LpxC) [XKW63600.1]
CBM48+GH13
  ACI3GK_01910 [XKW64355.1]
  ACI3GK_02355 (GlgB) [XKW64435.1]
CBM50
  ACI3GK_03960 [XKW63724.1]
  ACI3GK_02975 [XKW63545.1]
CBM50+CBM50
  ACI3GK_04610 [XKW63836.1]